One subsystem of AGORA2 Bacillus cereus Rock1 3, a genome-scale metabolic model of Bacillus cereus Rock1 3, version 2.01: 18 reactions and 30 genes.

1. L-aspartate oxidase, EC 1.4.3.16
   L-aspartate + H2O + O2 => Hydrogen peroxide + Ammonium + Oxaloacetate  (cytosol)
   Genes: BCERE0017_RS20915 or WP_001138523.1
   MetaNetX MNXR81763

2. L-aspartate oxidase, EC 1.4.3.16
   L-aspartate + Fumarate => H+ + Iminoaspartate + Succinate  (cytosol)

3. quinolinate synthase, EC 4.1.99.-
   Dihydroxyacetone phosphate + Iminoaspartate => 2 H2O + phosphate + quinolinate(2-)  (cytosol)
   Genes: 526981.3.4779.peg
   MetaNetX MNXR84092

4. Nicotinate-Nucleotide Diphosphorylase (Carboxylating), EC 2.4.2.19
   2 H+ + 5-Phospho-alpha-D-ribose 1-diphosphate + quinolinate(2-) => CO2 + Nicotinate D-ribonucleotide + Diphosphate  (cytosol)
   Genes: 526981.3.4780.peg
   Rhea 12736; KEGG R03348; MetaNetX MNXR101980

5. Nicotinate-Nucleotide Adenylyltransferase, EC 2.7.7.1, 2.7.7.18
   ATP + H+ + Nicotinate D-ribonucleotide => Deamino-NAD+ + Diphosphate  (cytosol)
   Genes: 526981.3.4676.peg
   Rhea 22863; KEGG R03005; MetaNetX MNXR101978

6. NAD synthase (nh3), EC 6.3.1.5, 6.3.5.1
   ATP + Deamino-NAD+ + Ammonium => AMP + H+ + NAD+ + Diphosphate  (cytosol)
   Genes: 526981.3.2247.peg
   Rhea 21191; KEGG R00189; MetaNetX MNXR101897

7. Nicotinate-nucleotide dimethylbenzimidazole phosphoribosyltransferase, EC 2.4.2.21
   5,6-Dimethylbenzimidazole + Nicotinate D-ribonucleotide => N1-(5-Phospho-alpha-D-ribosyl)-5,6-dimethylbenzimidazole + H+ + Nicotinate  (cytosol)
   MetaNetX MNXR3837

8. NAPRTase, EC 2.4.2.11
   H+ + Nicotinate + 5-Phospho-alpha-D-ribose 1-diphosphate => Nicotinate D-ribonucleotide + Diphosphate  (cytosol)
   Genes: BCERE0017_RS21490 or I0K03_RS03040 or BCERE0017_RS02775 or I0K03_RS22885
   MetaNetX MNXR101910

9. Nicotinate D-Ribonucleotide Phosphohydrolase, EC 3.1.3.-, 3.1.3.5
   H2O + Nicotinate D-ribonucleotide => Nicotinate D-ribonucleoside + phosphate  (cytosol)
   Genes: BCERE0017_RS18970 or BCERE0017_RS14495
   Rhea 30938; KEGG R03346; MetaNetX MNXR102027

10. nucleotide phosphatase, EC 2.4.2.1
   H+ + Nicotinate + alpha-D-Ribose 1-phosphate <=> Nicotinate D-ribonucleoside + phosphate  (cytosol)
   Genes: (BCERE0017_RS19040 or BCERE0017_RS06665 or BCERE0017_RS23650) or (deoD or I0K03_RS19950)
   MetaNetX MNXR3856

11. Nicotinamide-D-Ribonucleotide Amidohydrolase, EC 3.5.1.42
   H2O + NMN <=> Ammonium + Nicotinate D-ribonucleotide  (cytosol)
   Genes: BCERE0017_RS13190 or WP_000346270.1 or BCERE0017_RS14275 or WP_000768724.1 or WP_000846445.1 or BCERE0017_RS15590
   MetaNetX MNXR83456

12. L-aspartate oxidase, EC 1.4.3.16
   L-aspartate + O2 => Hydrogen peroxide + H+ + Iminoaspartate  (cytosol)
   Genes: 526981.3.4781.peg
   MetaNetX MNXR81767

13. NAD Kinase, EC 2.7.1.23
   ATP + NAD+ => ADP + H+ + NADP+  (cytosol)
   Genes: BCERE0017_RS05325 or I0K03_RS05920
   Rhea 18632; KEGG R00104; MetaNetX MNXR101882

14. NAD kinase (dTTP), EC 2.7.1.23
   dTTP + NAD+ => dTDP + H+ + NADP+  (cytosol)
   Genes: I0K03_RS05920 or BCERE0017_RS05325
   MetaNetX MNXR94325

15. nicotinamide-nucleotide adenylyltransferase, EC 2.7.7.1, 2.7.7.18
   ATP + H+ + NMN => NAD+ + Diphosphate  (cytosol)
   Genes: BCERE0017_RS20110 or BCERE0017_RS20415
   Rhea 21363; KEGG R00137; MetaNetX MNXR95841

16. NMN phosphatase, EC 3.1.3.2
   ADP + H+ + NMN => ATP + N-Ribosylnicotinamide  (cytosol)
   Genes: BCERE0017_RS17775
   MetaNetX MNXR4644

17. Purine-Nucleoside Phosphorylase, EC 2.4.2.-, 2.4.2.1
   phosphate + N-Ribosylnicotinamide <=> H+ + Nicotinamide + alpha-D-Ribose 1-phosphate  (cytosol)
   Genes: (BCERE0017_RS19040 or BCERE0017_RS06665 or BCERE0017_RS23650) or BCERE0017_RS19040 or (I0K03_RS19950 or deoD)
   KEGG R02294; MetaNetX MNXR103048

18. nicotinamidase, EC 3.5.1.19
   H2O + Nicotinamide => Nicotinate + Ammonium  (cytosol)
   Genes: BCERE0017_RS10225
   MetaNetX MNXR83458

Genes: BCERE0017_RS20915, WP_001138523.1, 526981.3.4781.peg, BCERE0017_RS05325, I0K03_RS05920, 526981.3.2247.peg, BCERE0017_RS21490, I0K03_RS03040, BCERE0017_RS02775, I0K03_RS22885, BCERE0017_RS20110, BCERE0017_RS20415, BCERE0017_RS17775, BCERE0017_RS10225, 526981.3.4676.peg, 526981.3.4780.peg, BCERE0017_RS19040, BCERE0017_RS06665, BCERE0017_RS23650, deoD, I0K03_RS19950, BCERE0017_RS18970, BCERE0017_RS14495, 526981.3.4779.peg, BCERE0017_RS13190, WP_000346270.1, BCERE0017_RS14275, WP_000768724.1, WP_000846445.1, BCERE0017_RS15590

Subsystem: NAD metabolism